A KEGG organism pathway
Organism: Micromonospora maris (Prokaryotes > Bacteria > Actinomycetota > Micromonospora)
Derived from the reference map by orthology, which does not show that the pathway is active here.

## Reaction sequence 1
1. L-Methionine => S-Adenosyl-L-methionine. Orthophosphate + Diphosphate + S-Adenosyl-L-methionine <=> ATP + L-Methionine + H2O (R00177, EC 2.5.1.6). Catalysed by S-adenosylmethionine synthetase: VAB18032_15040, VAB18032_18020.
2. S-Adenosyl-L-methionine => S-Adenosyl-L-homocysteine. S-Adenosyl-L-methionine + DNA cytosine <=> S-Adenosyl-L-homocysteine + 5-Methylcytosine in DNA (R04858, EC 2.1.1.37). Catalysed by DNA (cytosine-5)-methyltransferase 1: VAB18032_07710.
3. S-Adenosyl-L-homocysteine => L-Homocysteine. S-Adenosyl-L-homocysteine + H2O <=> Adenosine + L-Homocysteine (R00192, EC 3.13.2.1). Catalysed by adenosylhomocysteinase: VAB18032_18015, VAB18032_09680.
4. L-Serine + L-Homocysteine => L-Cystathionine. L-Serine + L-Homocysteine <=> L-Cystathionine + H2O (R01290, EC 4.2.1.22). Catalysed by cystathionine beta-synthase: VAB18032_09295.

## Reaction sequence 2 (genes listed for only part of it)
1. L-Aspartate => 4-Phospho-L-aspartate. ATP + L-Aspartate <=> ADP + 4-Phospho-L-aspartate (R00480, EC 2.7.2.4). Catalysed by aspartate kinase: VAB18032_03170.
2. 4-Phospho-L-aspartate => L-Aspartate 4-semialdehyde. L-Aspartate 4-semialdehyde + Orthophosphate + NADP+ <=> 4-Phospho-L-aspartate + NADPH + H+ (R02291, EC 1.2.1.11). Catalysed by aspartate-semialdehyde dehydrogenase: VAB18032_29131, VAB18032_03165.
3. L-Aspartate 4-semialdehyde <=> L-Homoserine. L-Homoserine + NAD+ <=> L-Aspartate 4-semialdehyde + NADH + H+ (R01773, EC 1.1.1.3). Catalysed by homoserine dehydrogenase: VAB18032_29701. Alternatively: L-Homoserine + NADP+ <=> L-Aspartate 4-semialdehyde + NADPH + H+ (R01775, EC 1.1.1.3). Catalysed by homoserine dehydrogenase: VAB18032_29701.
4. L-Homoserine <=> O-Succinyl-L-homoserine. Succinyl-CoA + L-Homoserine <=> CoA + O-Succinyl-L-homoserine (R01777, EC 2.3.1.46). Catalysed by homoserine O-acetyltransferase/O-succinyltransferase: VAB18032_08335.
5. O-Succinyl-L-homoserine => L-Cystathionine. O-Succinyl-L-homoserine + L-Cysteine <=> L-Cystathionine + Succinate (R03260, EC 2.5.1.48). Catalysed by cystathionine gamma-synthase: VAB18032_09340.
6. From the product of step 3: L-Homoserine => O-Phospho-L-homoserine. ATP + L-Homoserine <=> ADP + O-Phospho-L-homoserine (R01771, EC 2.7.1.39). Catalysed by homoserine kinase: VAB18032_29676.
7. O-Phospho-L-homoserine => L-Cystathionine. Reaction R13363. No gene is listed for this step.
8. L-Cystathionine => L-Homocysteine. Reaction R01286. No gene is listed for this step.
9. L-Homocysteine => L-Methionine. 5-Methyltetrahydrofolate + L-Homocysteine <=> Tetrahydrofolate + L-Methionine (R00946, EC 2.1.1.13). Catalysed by 5-methyltetrahydrofolate--homocysteine methyltransferase: VAB18032_22930. Alternatively: 5-Methyltetrahydropteroyltri-L-glutamate + L-Homocysteine <=> Tetrahydropteroyltri-L-glutamate + L-Methionine (R04405, EC 2.1.1.14). Catalysed by 5-methyltetrahydropteroyltriglutamate--homocysteine methyltransferase: VAB18032_17165.

## Further reactions
* 5'-Methylthioadenosine => 5-Methylthio-D-ribose. 5'-Methylthioadenosine + H2O <=> Adenine + 5-Methylthio-D-ribose (R01401, EC 3.2.2.9). Catalysed by adenosylhomocysteine nucleosidase: VAB18032_13535.
* S-Adenosyl-L-homocysteine => S-Ribosyl-L-homocysteine. S-Adenosyl-L-homocysteine + H2O <=> S-Ribosyl-L-homocysteine + Adenine (R00194, EC 3.2.2.9). Catalysed by adenosylhomocysteine nucleosidase: VAB18032_13535.
* L-Cystathionine <=> L-Cysteine. L-Cystathionine + H2O <=> L-Cysteine + Ammonia + 2-Oxobutanoate (R01001, EC 4.4.1.1). Catalysed by cystathionine gamma-lyase: VAB18032_11365.
* O-Acetyl-L-serine + Hydrogen sulfide => L-Cysteine. O-Acetyl-L-serine + Hydrogen sulfide <=> L-Cysteine + Acetate (R00897, EC 2.5.1.47). Catalysed by cysteine synthase: VAB18032_05940.
* L-Methionine => Methanethiol. L-Methionine + H2O <=> Methanethiol + Ammonia + 2-Oxobutanoate (R00654, EC 4.4.1.11). Catalysed by methionine-gamma-lyase: VAB18032_26290.
* Methanethiol => L-Methionine. O-Acetyl-L-homoserine + Methanethiol <=> L-Methionine + Acetate (R00651, EC 2.5.1.49). Catalysed by O-acetylhomoserine (thiol)-lyase: VAB18032_08330.
* L-Homoserine => O-Acetyl-L-homoserine. Acetyl-CoA + L-Homoserine <=> CoA + O-Acetyl-L-homoserine (R01776, EC 2.3.1.31). Catalysed by homoserine O-acetyltransferase/O-succinyltransferase: VAB18032_08335.
* O-Acetyl-L-homoserine => L-Homocysteine. O-Acetyl-L-homoserine + Hydrogen sulfide <=> L-Homocysteine + Acetate (R01287, EC 2.5.1.49). Catalysed by O-acetylhomoserine (thiol)-lyase: VAB18032_08330.
* O-Acetyl-L-homoserine => L-Homocysteine. O-Acetyl-L-homoserine + Thiosulfate + Thioredoxin + H+ <=> L-Homocysteine + Sulfite + Thioredoxin disulfide + Acetate (R02026). Catalysed by cystathionine gamma-synthase: VAB18032_09340; O-acetylhomoserine (thiol)-lyase: VAB18032_08330.
* O-Acetyl-L-homoserine => L-Cystathionine. O-Acetyl-L-homoserine + L-Cysteine <=> L-Cystathionine + Acetate (R03217, EC 2.5.1.48). Catalysed by cystathionine gamma-synthase: VAB18032_09340.
* O-Succinyl-L-homoserine => 2-Oxobutanoate. O-Succinyl-L-homoserine + H2O <=> 2-Oxobutanoate + Succinate + Ammonia (R00999, EC 2.5.1.48). Catalysed by cystathionine gamma-synthase: VAB18032_09340.
* 2-Oxobutanoate <=> (S)-2-Aminobutanoate. (S)-2-Aminobutanoate + 2-Oxoglutarate <=> 2-Oxobutanoate + L-Glutamate (R10991, EC 2.6.1.42). Catalysed by branched-chain amino acid aminotransferase: VAB18032_11230.
* (S)-2-Aminobutanoate => gamma-L-Glutamyl-L-2-aminobutyrate. ATP + L-Glutamate + (S)-2-Aminobutanoate <=> ADP + Orthophosphate + gamma-L-Glutamyl-L-2-aminobutyrate (R10993, EC 6.3.2.2). Catalysed by glutamate---cysteine ligase: VAB18032_23570.
* O-Succinyl-L-homoserine => L-Homocysteine. O-Succinyl-L-homoserine + Hydrogen sulfide <=> L-Homocysteine + Succinate (R01288, EC 2.5.1.48). Catalysed by cystathionine gamma-synthase: VAB18032_09340.
* L-Cysteine <=> Pyruvate. L-Cysteine + H2O <=> Hydrogen sulfide + Pyruvate + Ammonia (R00782, EC 4.4.1.1). Catalysed by cystathionine gamma-lyase: VAB18032_11365.
* Mercaptopyruvate => Pyruvate. Mercaptopyruvate + Thioredoxin <=> Hydrogen sulfide + Pyruvate + Thioredoxin disulfide (R03105, EC 2.8.1.2). Catalysed by thiosulfate/3-mercaptopyruvate sulfurtransferase: VAB18032_02135, VAB18032_12445, VAB18032_04695.
* L-Cystine => Thiocysteine. L-Cystine + H2O <=> Pyruvate + Ammonia + Thiocysteine (R02408, EC 4.4.1.1). Catalysed by cystathionine gamma-lyase: VAB18032_11365.
* L-Serine => Dehydroalanine. L-Serine <=> Dehydroalanine + H2O (R00590, EC 4.3.1.17). Catalysed by L-serine dehydratase: VAB18032_06670.
* O-Phospho-L-serine <=> 3-Phosphonooxypyruvate. O-Phospho-L-serine + 2-Oxoglutarate <=> 3-Phosphonooxypyruvate + L-Glutamate (R04173, EC 2.6.1.52). Catalysed by phosphoserine aminotransferase: VAB18032_06625.
* 3-Phosphonooxypyruvate <=> 3-Phospho-D-glycerate. 3-Phospho-D-glycerate + NAD+ <=> 3-Phosphonooxypyruvate + NADH + H+ (R01513, EC 1.1.1.95). Catalysed by D-3-phosphoglycerate dehydrogenase / 2-oxoglutarate reductase: VAB18032_11210.
* O-Phospho-L-serine => L-Cysteine. O-Phospho-L-serine + Hydrogen sulfide <=> L-Cysteine + Orthophosphate (R07274, EC 2.5.1.47). Catalysed by cysteine synthase: VAB18032_05940.
* O-Phospho-L-serine => S-Sulfo-L-cysteine. O-Phospho-L-serine + Thiosulfate <=> S-Sulfo-L-cysteine + Orthophosphate (R12092, EC 2.8.5.1). Catalysed by S-sulfo-L-cysteine synthase (3-phospho-L-serine-dependent): VAB18032_22180.
* (2R)-3-Sulfolactate <=> 3-Sulfopyruvate. (2R)-3-Sulfolactate + NAD+ <=> 3-Sulfopyruvate + NADH + H+ (R07136, EC 1.1.1.37). Catalysed by malate dehydrogenase: VAB18032_00480.

This pathway is Cysteine and methionine metabolism - Micromonospora maris.
KEGG pathway vma00270
Class: Metabolism > Amino acid metabolism

Cysteine and methionine are sulfur-containing amino acids. Cysteine is synthesized from serine through different pathways in different organism groups. In bacteria and plants, cysteine is converted from serine (via acetylserine) by transfer of hydrogen sulfide. In animals, methionine-derived homocysteine is used as sulfur source and its condensation product with serine (cystathionine) is converted to cysteine. Cysteine is metabolized to pyruvate in multiple routes. Methionine is an essential amino acid, which animals cannot synthesize. In bacteria and plants, methionine is synthesized from aspartate. S-Adenosylmethionine (SAM), synthesized from methionine and ATP, is a methyl group donor in many important transfer reactions including DNA methylation for regulation of gene expression. SAM may also be used to regenerate methionine in the methionine salvage pathway.

## Modules complete in this genome
* Methionine degradation (M00035)
* Cysteine biosynthesis, homocysteine + serine => cysteine (M00338)
